L-leucine biosynthesis in Oryza glumipatula

Class: Amino-acid biosynthesis. Proteins placed by automatic annotation (unreviewed entries).

Sub-pathway: L-leucine from 3-methyl-2-oxobutanoate
Step 1 of 4: 2-isopropylmalate synthase (EC 2.3.3.13). Genes: OGLUM12G03000 (A0A0E0BNR8)
  3-methyl-2-oxobutanoate + acetyl-CoA + H2O = (2S)-2-isopropylmalate + CoA + H(+) [RHEA:21524]
Step 3 of 4: 3-isopropylmalate dehydrogenase (EC 1.1.1.85). Genes: OGLUM03G28720 (A0A0D9ZB85)
  (2R,3S)-3-isopropylmalate + NAD(+) = 4-methyl-2-oxopentanoate + CO2 + NADH [RHEA:32271]

Not placed at a step:
Other members. Genes: OGLUM02G01830 (A0A0D9YLL3)
